# Phenylalanine, tyrosine and tryptophan biosynthesis - Saccharothrix sp. 6-C
KEGG pathway sacx00400
Organism: Saccharothrix sp. 6-C (Prokaryotes > Bacteria > Actinomycetota > Saccharothrix)
The steps and any description are KEGG's general ones. This genome's genes are matched to them by orthology.
Only part of this genome's gene assignments is listed here.
Class: Metabolism > Amino acid metabolism

Reactions:
  Shikimate => Shikimate 3-phosphate. ATP + Shikimate <=> ADP + Shikimate 3-phosphate (R02412, EC 2.7.1.71). Catalysed by shikimate kinase: IOD16_25455.
  Shikimate 3-phosphate <=> 5-O-(1-Carboxyvinyl)-3-phosphoshikimate. Phosphoenolpyruvate + Shikimate 3-phosphate <=> Orthophosphate + 5-O-(1-Carboxyvinyl)-3-phosphoshikimate (R03460, EC 2.5.1.19). Catalysed by 3-phosphoshikimate 1-carboxyvinyltransferase: aroA (IOD16_32000).
  5-O-(1-Carboxyvinyl)-3-phosphoshikimate => Chorismate. 5-O-(1-Carboxyvinyl)-3-phosphoshikimate <=> Chorismate + Orthophosphate (R01714, EC 4.2.3.5). Catalysed by chorismate synthase: aroC (IOD16_25460).
  N-(5-Phospho-D-ribosyl)anthranilate <=> 1-(2-Carboxyphenylamino)-1-deoxy-D-ribulose 5-phosphate (R03509, EC 5.3.1.24). Catalysed by phosphoribosyl isomerase A: priA (IOD16_28280).
  1-(2-Carboxyphenylamino)-1-deoxy-D-ribulose 5-phosphate <=> Indoleglycerol phosphate. 1-(2-Carboxyphenylamino)-1-deoxy-D-ribulose 5-phosphate <=> Indoleglycerol phosphate + CO2 + H2O (R03508, EC 4.1.1.48). Catalysed by indole-3-glycerol phosphate synthase: trpC (IOD16_28230).
  Indoleglycerol phosphate <=> L-Tryptophan. L-Serine + Indoleglycerol phosphate <=> L-Tryptophan + D-Glyceraldehyde 3-phosphate + H2O (R02722, EC 4.2.1.20). Catalysed by tryptophan synthase alpha chain: IOD16_28220.
  Prephenate => Phenylpyruvate. Prephenate <=> Phenylpyruvate + H2O + CO2 (R01373, EC 4.2.1.51). Catalysed by prephenate dehydratase: pheA (IOD16_37245).
  L-Arogenate => L-Phenylalanine. L-Arogenate <=> L-Phenylalanine + H2O + CO2 (R00691, EC 4.2.1.51). Catalysed by prephenate dehydratase: pheA.
  Indoleglycerol phosphate <=> Indole. Indoleglycerol phosphate <=> Indole + D-Glyceraldehyde 3-phosphate (R02340, EC 4.2.1.20). Catalysed by tryptophan synthase alpha chain: IOD16_28220.
  Indole => L-Tryptophan. L-Serine + Indole <=> L-Tryptophan + H2O (R00674, EC 4.2.1.20). Catalysed by tryptophan synthase alpha chain: IOD16_28220.
